Alanine and aspartate metabolism in Clostridium beijerinckii G117
Subsystem of AGORA2 Clostridium beijerinckii G117, a genome-scale metabolic model of Clostridium beijerinckii G117, version 2.01. It holds 10 reactions and 24 genes.

1. Alanine Racemase, EC 5.1.1.1
   L-alanine ⇌ D-alanine  (cytosol)
   Genes: 1200349.3.423.peg or 1200349.3.1557.peg

2. D-alanine--D-alanine ligase (EC 6.3.2.4)
   2 D-alanine + ATP → ADP + D-Alanyl-D-alanine + H+ + phosphate  (cytosol)

3. N-Acetyl-L-Aspartate Amidohydrolase, EC 3.5.1.15
   N-acetyl-L-aspartate(2-) + H2O → Acetate + L-aspartate  (cytosol)
   Genes: A599_RS0124215

4. Argininosuccinate Synthase, EC 6.3.4.5
   L-aspartate + ATP + L-citrulline → AMP + N(omega)-(L-Arginino)succinate + H+ + Diphosphate  (cytosol)
   Genes: 1200349.3.1023_23.peg

5. Argininosuccinate Lyase, EC 4.3.2.1
   N(omega)-(L-Arginino)succinate ⇌ L-arginine + Fumarate  (cytosol)
   Genes: 1200349.3.1024_26.peg or 1200349.3.502_25.peg

6. Asparagine Synthase (Glutamine-Hydrolysing), EC 6.3.5.4
   L-aspartate + ATP + L-glutamine + H2O → AMP + L-asparagine + L-glutamate + H+ + Diphosphate  (cytosol)
   Genes: 1200349.3.3978_11.peg

7. L-Asparagine Amidohydrolase / Cyanoamino Acid Metabolism / Nitrogen Metabolism Ec:3.5.1.1 Ec:3.5.1.38
   L-asparagine + H2O → L-aspartate + Ammonium  (cytosol)
   Genes: 1200349.3.4600_15.peg

8. L Aspartate ammonia ligase ADP forming, irreversible
   L-aspartate + ATP + Ammonium → ADP + L-asparagine + H+ + phosphate  (cytosol)
   Genes: WP_017210158.1

9. L-aspartase, EC 4.3.1.1
   L-aspartate → Fumarate + Ammonium  (cytosol)
   Genes: A599_RS0114255 or WP_017211097.1 or WP_017209313.1 or A599_RS0108575 or WP_026015725.1 or A599_RS0103360

10. Aspartate Transaminase, EC 2.6.1.1
   2-Oxoglutarate + L-aspartate ⇌ L-glutamate + Oxaloacetate  (cytosol)
   Genes: 1200349.3.1452.peg or 1200349.3.1477.peg or 1200349.3.1601.peg or 1200349.3.1692.peg or 1200349.3.2745.peg or 1200349.3.4042.peg or 1200349.3.4368.peg or 1200349.3.5017.peg or 1200349.3.87.peg

Genes: 1200349.3.423.peg, 1200349.3.1557.peg, 1200349.3.1024_26.peg, 1200349.3.502_25.peg, 1200349.3.1023_23.peg, 1200349.3.3978_11.peg, WP_017210158.1, A599_RS0114255, WP_017211097.1, WP_017209313.1, A599_RS0108575, WP_026015725.1, A599_RS0103360, 1200349.3.1452.peg, 1200349.3.1477.peg, 1200349.3.1601.peg, 1200349.3.1692.peg, 1200349.3.2745.peg, 1200349.3.4042.peg, 1200349.3.4368.peg, 1200349.3.5017.peg, 1200349.3.87.peg, A599_RS0124215, 1200349.3.4600_15.peg